Propanoate metabolism in Desulfatibacillum alkenivorans (strain AK-01)
Subsystem of Path2Models BMID000000140925, a genome-scale metabolic model of Desulfatibacillum alkenivorans (strain AK-01). It holds 15 reactions and 40 genes.
The model assigns no subsystems; reactions are grouped by the KEGG pathway of their KEGG reaction, so a group may be only a fragment of its pathway. Arrows are two-way because the pipeline did not curate directions.

- CoA + acetoacetyl-CoA(4-) <=> 2 acetyl-CoA(4-) in the intracellular. Acetyl-CoA:acetyl-CoA C-acetyltransferase (EC 2.3.1.16, 2.3.1.9), encoded by Dalk_0056 or Dalk_0104 or Dalk_0492 or Dalk_3190 or Dalk_3344 or Dalk_3345 or Dalk_3346 or Dalk_3619 or Dalk_3863 or Dalk_4045 or Dalk_4048 or Dalk_4943.
- H(+) + malonyl-CoA(5-) + ADP + phosphate <=> acetyl-CoA(4-) + ATP + bicarbonate in the intracellular. Acetyl-CoA:carbon-dioxide ligase (ADP-forming) (EC 6.4.1.2), encoded by Dalk_2549 or Dalk_2550 or Dalk_2659.
- H2O + propanal <=> propane-1,2-diol in the intracellular. propane-1,2-diol hydro-lyase (EC 4.2.1.28), encoded by Dalk_4997 or Dalk_4998 or Dalk_4999.
- formate + propionyl-CoA(4-) <=> CoA + 2-oxobutanoate in the intracellular. propanoyl-CoA:formate C-propanoyltransferase (EC 2.3.1.54), encoded by Dalk_1477 or Dalk_1731 or Dalk_2579.
- NH4(+) + 2-oxobutanoate <=> 1-aminocyclopropanecarboxylic acid zwitterion + H2O in the intracellular. 1-aminocyclopropane-1-carboxylate aminohydrolase (isomerizing) (EC 3.5.99.7), encoded by MetaCyc_GHP2_2569_MONOMER.
- H(+) + AMP + propionyl-CoA(4-) <=> CoA + propanoyl-AMP(1-) in the intracellular. Propionyladenylate:CoA propionyltransferase (EC 6.2.1.1, 6.2.1.17), encoded by Dalk_3640 or Dalk_2329.
- H(+) + ATP + propionate <=> diphosphate(3-) + propanoyl-AMP(1-) in the intracellular. ATP:propanoate adenylyltransferase (EC 2.8.3.1, 6.2.1.1, 6.2.1.17), encoded by Dalk_3640 or Dalk_2329.
- ATP + propionate <=> propanoyl phosphate + ADP in the intracellular. ATP:propanoate phosphotransferase (EC 2.7.2.1, 2.7.2.15), encoded by Dalk_3906 or Dalk_4983.
- Electron-transferring flavoprotein + propionyl-CoA(4-) <=> a reduced electron-transfer flavoprotein + acryloyl-CoA(4-) in the intracellular. Propanoyl-CoA:(acceptor) 2,3-oxidoreductase (EC 1.3.8.7, 1.3.99.3), encoded by Dalk_2322 or Dalk_2546 or Dalk_3591.
- H2O + acryloyl-CoA(4-) <=> 3-hydroxypropanoyl-CoA(4-) in the intracellular. 3-Hydroxypropionyl-CoA hydro-lyase (EC 4.2.1.116, 4.2.1.17), encoded by Dalk_2472 or Dalk_4693.
- H(+) + acetoacetate <=> CO(2) + acetone in the intracellular. Acetoacetate carboxy-lyase (acetone-forming) (EC 4.1.1.4), encoded by MetaCyc_GHP2_254_MONOMER or MetaCyc_GHP2_5251_MONOMER.
- ADP + phosphate + succinyl-CoA(5-) <=> CoA + succinate(2-) + ATP in the intracellular. Succinate:CoA ligase (ADP-forming) (EC 6.2.1.4, 6.2.1.5), encoded by Dalk_3783 or Dalk_3784.
- H(+) + CoA + succinate(2-) + GTP <=> GDP(2-) + phosphate + succinyl-CoA(5-) in the intracellular. Succinate:CoA ligase (GDP-forming) (EC 6.2.1.4), encoded by Dalk_3783 or Dalk_3784.
- succinyl-CoA(5-) <=> (R)-methylmalonyl-CoA(5-) in the intracellular. (R)-Methylmalonyl-CoA CoA-carbonylmutase (EC 5.4.99.2), encoded by Dalk_0220 or Dalk_0221 or Dalk_1724 or Dalk_2754.
- (R)-methylmalonyl-CoA(5-) <=> (S)-methylmalonyl-CoA(5-) in the intracellular. Methylmalonyl-CoA epimerase (EC 5.1.99.1), encoded by Dalk_3779.

Genes: Dalk_3783, Dalk_3784, Dalk_0056, Dalk_0104, Dalk_0492, Dalk_3190, Dalk_3344, Dalk_3345, Dalk_3346, Dalk_3619, Dalk_3863, Dalk_4045, Dalk_4048, Dalk_4943, Dalk_0220, Dalk_0221, Dalk_1724, Dalk_2754, Dalk_3779, Dalk_2472, Dalk_4693, Dalk_4997, Dalk_4998, Dalk_4999, Dalk_2549, Dalk_2550, Dalk_2659, Dalk_1477, Dalk_1731, Dalk_2579, Dalk_3640, Dalk_2329, Dalk_3906, Dalk_4983, Dalk_2322, Dalk_2546, Dalk_3591, MetaCyc_GHP2_254_MONOMER, MetaCyc_GHP2_5251_MONOMER, MetaCyc_GHP2_2569_MONOMER